DNA replication in Bacteroides pyogenes

Class: Genetic information processing. Proteins placed by automatic annotation (unreviewed entries).

Member: ribonucleoside-diphosphate reductase (EC 1.17.4.1). Genes: FNJ60_12795 (A0A5D3E8F0), FNJ60_12800 (A0A5D3EQM1)
  a 2'-deoxyribonucleoside 5'-diphosphate + [thioredoxin]-disulfide + H2O = a ribonucleoside 5'-diphosphate + [thioredoxin]-dithiol [RHEA:23252]
